Organism: Oryza sativa Kitaake
Source: MapMan bin assignment (PLAZA 5.0)

Genes assigned to this bin (2):
- OsKitaake04g137500
- OsKitaake07g040300

MapMan bin: Protein translocation > endoplasmic reticulum > co-translational insertion system > accessory component TPR7
Identifier: 23.3.1.6
Parent bin: Protein translocation > endoplasmic reticulum > co-translational insertion system
